Organism: Bradyrhizobium nitroreducens. Proteins placed by automatic annotation (unreviewed entries).

Sub-pathway: L-leucine from 3-methyl-2-oxobutanoate
Step 1 of 4: 2-isopropylmalate synthase (EC 2.3.3.13). Genes: leuA (TSA1_26770, A0A2M6UH83)
  3-methyl-2-oxobutanoate + acetyl-CoA + H2O = (2S)-2-isopropylmalate + CoA + H(+) [RHEA:21524]
Step 2 of 4: 3-isopropylmalate dehydratase (EC 4.2.1.33). Genes: leuC (TSA1_13955, A0A2M6UAZ8), leuD (TSA1_13910, A0A2M6UB56)
  (2R,3S)-3-isopropylmalate = (2S)-2-isopropylmalate [RHEA:32287]
Step 3 of 4: 3-isopropylmalate dehydrogenase (EC 1.1.1.85). Genes: leuB (TSA1_13845, A0A2M6UNB0)
  (2R,3S)-3-isopropylmalate + NAD(+) = 4-methyl-2-oxopentanoate + CO2 + NADH [RHEA:32271]
Step 4 of 4: branched-chain-amino-acid transaminase (EC 2.6.1.42). Genes: TSA1_21165 (A0A2M6UEH3)
  L-leucine + 2-oxoglutarate = 4-methyl-2-oxopentanoate + L-glutamate [RHEA:18321]
  L-isoleucine + 2-oxoglutarate = (S)-3-methyl-2-oxopentanoate + L-glutamate [RHEA:24801]
  L-valine + 2-oxoglutarate = 3-methyl-2-oxobutanoate + L-glutamate [RHEA:24813]

Pathway: L-leucine biosynthesis (amino-acid biosynthesis) in Bradyrhizobium nitroreducens.
